Photosynthesis > CAM/C4 photosynthesis > phosphoenolpyruvate (PEP) carboxylase activity > regulatory PPC-phosphorylating kinase (PPCK)
Zea mays, MapMan bin assignment (MapMan store resource 537)

Identifier: 1.4.1.2
Parent bin: Photosynthesis > CAM/C4 photosynthesis > phosphoenolpyruvate (PEP) carboxylase activity

Genes assigned to this bin (3):
- LOC606429 (phosphoenolpyruvate carboxylase kinase 4)
- LOC606483 (phosphoenolpyruvate carboxylase kinase 1)
- LOC606427 (phosphoenolpyruvate carboxylase kinase 2)
